Fatty acid biosynthesis in Metabacillus sediminilitoris

Class: Lipid metabolism. Proteins placed by automatic annotation (unreviewed entries).

Member: beta-ketoacyl-[acyl-carrier-protein] synthase III (EC 2.3.1.180); branched-chain beta-ketoacyl-[acyl-carrier-protein] synthase (EC 2.3.1.300). Genes: fabH (E6W99_24125, A0A4S4BRB3)
  malonyl-[ACP] + acetyl-CoA + H(+) = 3-oxobutanoyl-[ACP] + CO2 + CoA [RHEA:12080]
  2-methylpropanoyl-CoA + malonyl-[ACP] + H(+) = 4-methyl-3-oxopentanoyl-[ACP] + CO2 + CoA [RHEA:42268]
  butanoyl-CoA + malonyl-[ACP] + H(+) = 3-oxohexanoyl-[ACP] + CO2 + CoA [RHEA:42248]
  hexanoyl-CoA + malonyl-[ACP] + H(+) = 3-oxooctanoyl-[ACP] + CO2 + CoA [RHEA:42256]
  3-methylbutanoyl-CoA + malonyl-[ACP] + H(+) = 5-methyl-3-oxohexanoyl-[ACP] + CO2 + CoA [RHEA:42272]
  propanoyl-CoA + malonyl-[ACP] + H(+) = 3-oxopentanoyl-[ACP] + CO2 + CoA [RHEA:42244]
  (2S)-2-methylbutanoyl-CoA + malonyl-[ACP] + H(+) = (4S)-4-methyl-3-oxohexanoyl-[ACP] + CO2 + CoA [RHEA:42276]
  pentanoyl-CoA + malonyl-[ACP] + H(+) = 3-oxoheptanoyl-[ACP] + CO2 + CoA [RHEA:42252]
  heptanoyl-CoA + malonyl-[ACP] + H(+) = 3-oxononanoyl-[ACP] + CO2 + CoA [RHEA:42260]
Member: beta-ketoacyl-[acyl-carrier-protein] synthase III (EC 2.3.1.180); branched-chain beta-ketoacyl-[acyl-carrier-protein] synthase (EC 2.3.1.300). Genes: fabH (E6W99_14865, A0A4S4BX00)
  malonyl-[ACP] + acetyl-CoA + H(+) = 3-oxobutanoyl-[ACP] + CO2 + CoA [RHEA:12080]
  2-methylpropanoyl-CoA + malonyl-[ACP] + H(+) = 4-methyl-3-oxopentanoyl-[ACP] + CO2 + CoA [RHEA:42268]
  butanoyl-CoA + malonyl-[ACP] + H(+) = 3-oxohexanoyl-[ACP] + CO2 + CoA [RHEA:42248]
  3-methylbutanoyl-CoA + malonyl-[ACP] + H(+) = 5-methyl-3-oxohexanoyl-[ACP] + CO2 + CoA [RHEA:42272]
  hexanoyl-CoA + malonyl-[ACP] + H(+) = 3-oxooctanoyl-[ACP] + CO2 + CoA [RHEA:42256]
  propanoyl-CoA + malonyl-[ACP] + H(+) = 3-oxopentanoyl-[ACP] + CO2 + CoA [RHEA:42244]
  (2S)-2-methylbutanoyl-CoA + malonyl-[ACP] + H(+) = (4S)-4-methyl-3-oxohexanoyl-[ACP] + CO2 + CoA [RHEA:42276]
  pentanoyl-CoA + malonyl-[ACP] + H(+) = 3-oxoheptanoyl-[ACP] + CO2 + CoA [RHEA:42252]
  heptanoyl-CoA + malonyl-[ACP] + H(+) = 3-oxononanoyl-[ACP] + CO2 + CoA [RHEA:42260]
Member: beta-ketoacyl-[acyl-carrier-protein] synthase III (EC 2.3.1.180); branched-chain beta-ketoacyl-[acyl-carrier-protein] synthase (EC 2.3.1.300). Genes: fabH (E6W99_12225, A0A4S4C2G5)
  malonyl-[ACP] + acetyl-CoA + H(+) = 3-oxobutanoyl-[ACP] + CO2 + CoA [RHEA:12080]
  2-methylpropanoyl-CoA + malonyl-[ACP] + H(+) = 4-methyl-3-oxopentanoyl-[ACP] + CO2 + CoA [RHEA:42268]
  butanoyl-CoA + malonyl-[ACP] + H(+) = 3-oxohexanoyl-[ACP] + CO2 + CoA [RHEA:42248]
  3-methylbutanoyl-CoA + malonyl-[ACP] + H(+) = 5-methyl-3-oxohexanoyl-[ACP] + CO2 + CoA [RHEA:42272]
  hexanoyl-CoA + malonyl-[ACP] + H(+) = 3-oxooctanoyl-[ACP] + CO2 + CoA [RHEA:42256]
  propanoyl-CoA + malonyl-[ACP] + H(+) = 3-oxopentanoyl-[ACP] + CO2 + CoA [RHEA:42244]
  (2S)-2-methylbutanoyl-CoA + malonyl-[ACP] + H(+) = (4S)-4-methyl-3-oxohexanoyl-[ACP] + CO2 + CoA [RHEA:42276]
  heptanoyl-CoA + malonyl-[ACP] + H(+) = 3-oxononanoyl-[ACP] + CO2 + CoA [RHEA:42260]
  pentanoyl-CoA + malonyl-[ACP] + H(+) = 3-oxoheptanoyl-[ACP] + CO2 + CoA [RHEA:42252]
Member: 3-oxoacyl-[acyl-carrier-protein] reductase (EC 1.1.1.100). Genes: fabG (E6W99_01320, A0A4S4C5C8)
  a (3R)-hydroxyacyl-[ACP] + NADP(+) = a 3-oxoacyl-[ACP] + NADPH + H(+) [RHEA:17397]
Member: beta-ketoacyl-[acyl-carrier-protein] synthase I (EC 2.3.1.41); beta-ketoacyl-[acyl-carrier-protein] synthase II (EC 2.3.1.179). Genes: fabF (E6W99_14860, A0A4S4BVG5), fabF (E6W99_12230, A0A4V3WFC2)
  a fatty acyl-[ACP] + malonyl-[ACP] + H(+) = a 3-oxoacyl-[ACP] + holo-[ACP] + CO2 [RHEA:22836]
  (9Z)-hexadecenoyl-[ACP] + malonyl-[ACP] + H(+) = 3-oxo-(11Z)-octadecenoyl-[ACP] + holo-[ACP] + CO2 [RHEA:55040]
Other members. Genes: accB (E6W99_18590, A0A4S4BS87), accB (E6W99_08935, A0A4S4BZ07), acpP (E6W99_01315, A0A4S4C5D9)
